IMP biosynthesis via de novo pathway in Ruminococcus bromii

Class: Purine metabolism. Proteins placed by automatic annotation (unreviewed entries).

Sub-pathway: N(1)-(5-phospho-D-ribosyl)glycinamide from 5-phospho-alpha-D-ribose 1-diphosphate
Step 1 of 2: amidophosphoribosyltransferase (EC 2.4.2.14). Genes: purF_3 (RBATCC27255_01241, A0A2N0UMI9), purF_1 (RBATCC27255_00385, A0A2N0UZK8), purF_2 (RBATCC27255_00452, A0A2N0UZT9)
  5-phospho-beta-D-ribosylamine + L-glutamate + diphosphate = 5-phospho-alpha-D-ribose 1-diphosphate + L-glutamine + H2O [RHEA:14905]
Step 2 of 2: phosphoribosylamine--glycine ligase (EC 6.3.4.13). Genes: purD (RBATCC27255_00447, A0A2N0UZS0)
  5-phospho-beta-D-ribosylamine + glycine + ATP = N(1)-(5-phospho-beta-D-ribosyl)glycinamide + ADP + phosphate + H(+) [RHEA:17453]

Sub-pathway: N(2)-formyl-N(1)-(5-phospho-D-ribosyl)glycinamide from N(1)-(5-phospho-D-ribosyl)glycinamide (10-formyl THF route)
Step 1 of 1: phosphoribosylglycinamide formyltransferase 1 (EC 2.1.2.2). Genes: purN (RBATCC27255_00450, A0A2N0UZU6)
  N(1)-(5-phospho-beta-D-ribosyl)glycinamide + (6R)-10-formyltetrahydrofolate = N(2)-formyl-N(1)-(5-phospho-beta-D-ribosyl)glycinamide + (6S)-5,6,7,8-tetrahydrofolate + H(+) [RHEA:15053]

Sub-pathway: 5-amino-1-(5-phospho-D-ribosyl)imidazole from N(2)-formyl-N(1)-(5-phospho-D-ribosyl)glycinamide
Step 2 of 2: phosphoribosylformylglycinamidine cyclo-ligase (EC 6.3.3.1). Genes: purM (RBATCC27255_00451, A0A2N0UZU0)
  2-formamido-N(1)-(5-O-phospho-beta-D-ribosyl)acetamidine + ATP = 5-amino-1-(5-phospho-beta-D-ribosyl)imidazole + ADP + phosphate + H(+) [RHEA:23032]

Sub-pathway: 5-amino-1-(5-phospho-D-ribosyl)imidazole-4-carboxylate from 5-amino-1-(5-phospho-D-ribosyl)imidazole (N5-CAIR route)
Step 2 of 2: 5-(carboxyamino)imidazole ribonucleotide mutase (EC 5.4.99.18). Genes: purE (RBATCC27255_00453, A0A2N0UZU2)
  5-carboxyamino-1-(5-phospho-D-ribosyl)imidazole + H(+) = 5-amino-1-(5-phospho-D-ribosyl)imidazole-4-carboxylate [RHEA:13193]

Sub-pathway: 5-amino-1-(5-phospho-D-ribosyl)imidazole-4-carboxamide from 5-amino-1-(5-phospho-D-ribosyl)imidazole-4-carboxylate
Step 1 of 2: phosphoribosylaminoimidazolesuccinocarboxamide synthase (EC 6.3.2.6). Genes: purC (RBATCC27255_01242, A0A2N0UMI5)
  5-amino-1-(5-phospho-D-ribosyl)imidazole-4-carboxylate + L-aspartate + ATP = (2S)-2-[5-amino-1-(5-phospho-beta-D-ribosyl)imidazole-4-carboxamido]succinate + ADP + phosphate + 2 H(+) [RHEA:22628]
Step 2 of 2: adenylosuccinate lyase (EC 4.3.2.2). Genes: purB (RBATCC27255_01240, A0A2N0UMH4)
  (2S)-2-[5-amino-1-(5-phospho-beta-D-ribosyl)imidazole-4-carboxamido]succinate = 5-amino-1-(5-phospho-beta-D-ribosyl)imidazole-4-carboxamide + fumarate [RHEA:23920]
  N(6)-(1,2-dicarboxyethyl)-AMP = fumarate + AMP [RHEA:16853]
